Organism: Tatumella ptyseos ATCC 33301. Proteins placed by automatic annotation (unreviewed entries).

Sub-pathway: FAD from FMN
Step 1 of 1: FAD synthase (EC 2.7.7.2); riboflavin kinase (EC 2.7.1.26). Genes: ribF (GTPT_1135, A0A085JJF6)
  FMN + ATP + H(+) = FAD + diphosphate [RHEA:17237]
  riboflavin + ATP = FMN + ADP + H(+) [RHEA:14357]

Pathway: FAD biosynthesis (cofactor biosynthesis) in Tatumella ptyseos ATCC 33301.
